A KEGG organism pathway
Organism: Mycobacterium spongiae (Prokaryotes > Bacteria > Actinomycetota > Mycobacterium)
Derived from the reference map by orthology, which does not show that the pathway is active here.

[Reaction sequence 1]
(1) 5-Phospho-alpha-D-ribose 1-diphosphate <=> 1-(5-Phospho-D-ribosyl)-ATP. 1-(5-Phospho-D-ribosyl)-ATP + Diphosphate <=> ATP + 5-Phospho-alpha-D-ribose 1-diphosphate (R01071, EC 2.4.2.17). Catalysed by ATP phosphoribosyltransferase: F6B93_13265.
(2) 1-(5-Phospho-D-ribosyl)-ATP => Phosphoribosyl-AMP. 1-(5-Phospho-D-ribosyl)-ATP + H2O <=> Phosphoribosyl-AMP + Diphosphate (R04035, EC 3.6.1.31). Catalysed by phosphoribosyl-ATP pyrophosphohydrolase: F6B93_13270.
(3) Phosphoribosyl-AMP => 5-(5-Phospho-D-ribosylaminoformimino)-1-(5-phosphoribosyl)-imidazole-4-carboxamide. Phosphoribosyl-AMP + H2O <=> 5-(5-Phospho-D-ribosylaminoformimino)-1-(5-phosphoribosyl)-imidazole-4-carboxamide (R04037, EC 3.5.4.19). Catalysed by phosphoribosyl-AMP cyclohydrolase: hisI (F6B93_10035).
(4) 5-(5-Phospho-D-ribosylaminoformimino)-1-(5-phosphoribosyl)-imidazole-4-carboxamide <=> N-(5'-Phospho-D-1'-ribulosylformimino)-5-amino-1-(5''-phospho-D-ribosyl)-4-imidazolecarboxamide (R04640, EC 5.3.1.16). Catalysed by phosphoribosyl isomerase A: priA (F6B93_10020).
(5) N-(5'-Phospho-D-1'-ribulosylformimino)-5-amino-1-(5''-phospho-D-ribosyl)-4-imidazolecarboxamide => D-erythro-1-(Imidazol-4-yl)glycerol 3-phosphate. N-(5'-Phospho-D-1'-ribulosylformimino)-5-amino-1-(5''-phospho-D-ribosyl)-4-imidazolecarboxamide + L-Glutamine <=> D-erythro-1-(Imidazol-4-yl)glycerol 3-phosphate + 1-(5'-Phosphoribosyl)-5-amino-4-imidazolecarboxamide + L-Glutamate (R04558, EC 4.3.2.10). Catalysed by imidazole glycerol-phosphate synthase subunit HisF: hisF (F6B93_10030); imidazole glycerol-phosphate synthase subunit HisH: hisH (F6B93_10015).
(6) D-erythro-1-(Imidazol-4-yl)glycerol 3-phosphate => 3-(Imidazol-4-yl)-2-oxopropyl phosphate. D-erythro-1-(Imidazol-4-yl)glycerol 3-phosphate <=> 3-(Imidazol-4-yl)-2-oxopropyl phosphate + H2O (R03457, EC 4.2.1.19). Catalysed by imidazoleglycerol-phosphate dehydratase: hisB (F6B93_10010).
(7) 3-(Imidazol-4-yl)-2-oxopropyl phosphate <=> L-Histidinol phosphate. L-Histidinol phosphate + 2-Oxoglutarate <=> 3-(Imidazol-4-yl)-2-oxopropyl phosphate + L-Glutamate (R03243, EC 2.6.1.9). Catalysed by histidinol-phosphate aminotransferase: F6B93_10005, F6B93_13860, F6B93_21740.
(8) L-Histidinol phosphate => L-Histidinol. L-Histidinol phosphate + H2O <=> L-Histidinol + Orthophosphate (R03013, EC 3.1.3.15). Catalysed by histidinol-phosphatase: hisN (F6B93_06195).
(9) L-Histidinol => L-Histidinal. L-Histidinol + NAD+ <=> L-Histidinal + NADH + H+ (R03012, EC 1.1.1.23). Catalysed by histidinol dehydrogenase: hisD (F6B93_10000).
(10) L-Histidinal => L-Histidine. L-Histidinal + H2O + NAD+ <=> L-Histidine + NADH + H+ (R01163, EC 1.1.1.23). Catalysed by histidinol dehydrogenase: hisD.

[Reaction sequence 2]
(1) L-Glutamate + L-Cysteine => gamma-L-Glutamyl-L-cysteine. ATP + L-Glutamate + L-Cysteine <=> ADP + Orthophosphate + gamma-L-Glutamyl-L-cysteine (R00894, EC 6.3.2.2). Catalysed by glutamate---cysteine ligase: egtA (F6B93_21320).
(2) New starting compound: L-Histidine => Hercynine. L-Histidine + 3 S-Adenosyl-L-methionine + H+ <=> Hercynine + 3 S-Adenosyl-L-homocysteine (R01169, EC 2.1.1.44). Catalysed by L-histidine Nalpha-methyltransferase: egtD (F6B93_21305).
(3) gamma-L-Glutamyl-L-cysteine + Hercynine => gamma-L-Glutamyl-S-(hercyn-2-yl)-L-cysteine S-oxide. Hercynine + gamma-L-Glutamyl-L-cysteine + Oxygen <=> gamma-L-Glutamyl-S-(hercyn-2-yl)-L-cysteine S-oxide + H2O (R11013, EC 1.14.99.50). Catalysed by gamma-glutamyl hercynylcysteine S-oxide synthase: egtB (F6B93_21315).
(4) gamma-L-Glutamyl-S-(hercyn-2-yl)-L-cysteine S-oxide => S-(Hercyn-2-yl)-L-cysteine S-oxide. gamma-L-Glutamyl-S-(hercyn-2-yl)-L-cysteine S-oxide + H2O <=> S-(Hercyn-2-yl)-L-cysteine S-oxide + L-Glutamate (R11021, EC 3.5.1.118). Catalysed by gamma-glutamyl hercynylcysteine S-oxide hydrolase: egtC (F6B93_21310).
(5) S-(Hercyn-2-yl)-L-cysteine S-oxide => Ergothioneine. S-(Hercyn-2-yl)-L-cysteine S-oxide + Reduced acceptor <=> Ergothioneine + Pyruvate + Ammonia + Acceptor (R11023, EC 4.4.1.36). Catalysed by hercynylcysteine S-oxide lyase: egtE (F6B93_21300).

[Further reactions]
Imidazole-4-acetaldehyde => Imidazole-4-acetate. Imidazole-4-acetaldehyde + NAD+ + H2O <=> Imidazole-4-acetate + NADH + H+ (R04065, EC 1.2.1.3). Catalysed by aldehyde dehydrogenase (NAD+): F6B93_01355, F6B93_01810, F6B93_02445, F6B93_15945, F6B93_16980, F6B93_19900.
N-Methylhistamine => Methylimidazole acetaldehyde. N-Methylhistamine + H2O + Oxygen <=> Methylimidazole acetaldehyde + Ammonia + Hydrogen peroxide (R04674, EC 1.4.3.4). Catalysed by monoamine oxidase: F6B93_05950, F6B93_12505.

This pathway is Histidine metabolism - Mycobacterium spongiae.
KEGG pathway mspg00340
Class: Metabolism > Amino acid metabolism

[Modules complete in this genome]
Histidine biosynthesis, PRPP => histidine (M00026)
Ergothioneine biosynthesis, bacteria, histidine => ergothioneine (M01062)
